XMP biosynthesis via de novo pathway in Piscibacillus halophilus

Class: Purine metabolism. Proteins placed by automatic annotation (unreviewed entries).

Sub-pathway: XMP from IMP
Step 1 of 1: IMP dehydrogenase (EC 1.1.1.205). Genes: guaB (SAMN05216362_1046, A0A1H9BKW8)
  IMP + NAD(+) + H2O = XMP + NADH + H(+) [RHEA:11708]
